Coagulation factor Xa (Coagulation factor X, F10, UniProt P00743)

Organism: Bos taurus
EC: 3.4.21.6

Function:
Factor Xa is a vitamin K-dependent glycoprotein that converts prothrombin to thrombin in the presence of factor Va, calcium and phospholipid during blood clotting.

Reactions it takes part in:
Coagulation factor X => Coagulation factor Xa; catalysed by Tenase complex, Tissue factor:Coagulation factor VIIa